FoF1-type ATP synthase in Adhaeribacter radiodurans KUDC8001

Genome GCF_014075995.1 (Bacteroidota); 8 of 12 orthologous groups present.

- AtpA, FoF1-type ATP synthase, alpha subunit (COG0056; EC 7.1.2.2): HUW48_RS02130 (WP_182414105.1, 526 aa)
- AtpD, FoF1-type ATP synthase, beta subunit (COG0055; EC 7.1.2.2): HUW48_RS01580 (WP_182414006.1, 501 aa)
- AtpG, FoF1-type ATP synthase, gamma subunit (COG0224; EC 7.1.2.2): HUW48_RS02135 (WP_182414106.1, 297 aa)
- AtpH, FoF1-type ATP synthase, delta subunit (COG0712; EC 7.1.2.2): HUW48_RS02125 (WP_182414104.1, 186 aa)
- AtpC, FoF1-type ATP synthase, epsilon subunit (COG0355; EC 7.1.2.2): HUW48_RS01585 (WP_182414007.1, 81 aa)
- AtpB, FoF1-type ATP synthase, membrane subunit a (COG0356; EC 7.1.2.2): HUW48_RS02110 (WP_182414101.1, 351 aa)
- AtpF, FoF1-type ATP synthase, membrane subunit b or b' (COG0711; EC 7.1.2.2): HUW48_RS02120 (WP_182414103.1, 164 aa)
- AtpE, FoF1-type ATP synthase, membrane subunit c/Archaeal/vacuolar-type H+-ATPase, subunit K (COG0636; EC 7.1.2.2): HUW48_RS02115 (WP_182414102.1, 89 aa)
Not found in this genome: AtpI (COG3312), AtpZ (COG5336), Atp1 (COG5756), AtpR (COG5757)
